Organism: Oryza sativa Japonica Group
Source: MapMan bin assignment (MapMan store resource 541)

Genes assigned to this bin (2):
- LOC_Os01g08570
- LOC4324480 (2-oxoglutarate and iron-dependent oxygenase domain-containing protein CP2)

MapMan bin: Chromatin organisation > post-translational histone modification > histone methylation > lysine methylation > class-I histone methyltransferase activities > PRC2 histone methylation complex > associated protein factors > histone H3 demethylase (ICU11/CP)
Identifier: 12.3.1.1.2.1.2.7
Parent bin: Chromatin organisation > post-translational histone modification > histone methylation > lysine methylation > class-I histone methyltransferase activities > PRC2 histone methylation complex > associated protein factors
